# Folate biosynthesis - Bacteroides finegoldii
KEGG pathway bfin00790
Organism: Bacteroides finegoldii (Prokaryotes > Bacteria > Bacteroidota > Bacteroides)
Projected from a reference pathway through KEGG orthologs, so not all of it need apply to this organism.
Class: Metabolism > Metabolism of cofactors and vitamins

## Tetrahydrofolate biosynthesis, GTP => THF (module M00126, complete in this genome)
Step 1: GTP => Formamidopyrimidine nucleoside triphosphate. GTP + H2O <=> Formamidopyrimidine nucleoside triphosphate (R00428, EC 3.5.4.16). Catalysed by GTP cyclohydrolase IA: folE (BFINE_18480).
Step 2: Formamidopyrimidine nucleoside triphosphate => 2,5-Diaminopyrimidine nucleoside triphosphate. Formamidopyrimidine nucleoside triphosphate + H2O <=> 2,5-Diaminopyrimidine nucleoside triphosphate + Formate (R05046, EC 3.5.4.16). Catalysed by GTP cyclohydrolase IA: folE.
Step 3: 2,5-Diaminopyrimidine nucleoside triphosphate <=> 2,5-Diamino-6-(5'-triphosphoryl-3',4'-trihydroxy-2'-oxopentyl)-amino-4-oxopyrimidine (R05048, EC 3.5.4.16). Catalysed by GTP cyclohydrolase IA: folE.
Step 4: 2,5-Diamino-6-(5'-triphosphoryl-3',4'-trihydroxy-2'-oxopentyl)-amino-4-oxopyrimidine => 7,8-Dihydroneopterin 3'-triphosphate. 7,8-Dihydroneopterin 3'-triphosphate + H2O <=> 2,5-Diamino-6-(5'-triphosphoryl-3',4'-trihydroxy-2'-oxopentyl)-amino-4-oxopyrimidine (R04639, EC 3.5.4.16). Catalysed by GTP cyclohydrolase IA: folE.
Step 5: 7,8-Dihydroneopterin 3'-triphosphate => Dihydroneopterin phosphate. Reaction R04638. No gene is listed for this step.
Step 6: Dihydroneopterin phosphate => 7,8-Dihydroneopterin. Reaction R04621. No gene is listed for this step.
- Alternative to steps 5-6: 7,8-Dihydroneopterin 3'-triphosphate => 7,8-Dihydroneopterin. 7,8-Dihydroneopterin 3'-triphosphate + 3 H2O <=> 7,8-Dihydroneopterin + 3 Orthophosphate (R04620, EC 3.1.3.1). Catalysed by alkaline phosphatase: BFINE_03470.
Step 7: 7,8-Dihydroneopterin => 6-(Hydroxymethyl)-7,8-dihydropterin. 7,8-Dihydroneopterin <=> Glycolaldehyde + 6-(Hydroxymethyl)-7,8-dihydropterin (R03504, EC 4.1.2.25). Catalysed by 7,8-dihydroneopterin aldolase/epimerase/oxygenase: BFINE_00070.
Step 8: 6-(Hydroxymethyl)-7,8-dihydropterin => 6-Hydroxymethyl-7,8-dihydropterin diphosphate. ATP + 6-(Hydroxymethyl)-7,8-dihydropterin <=> AMP + 6-Hydroxymethyl-7,8-dihydropterin diphosphate (R03503, EC 2.7.6.3). Catalysed by 2-amino-4-hydroxy-6-hydroxymethyldihydropteridine diphosphokinase: BFINE_11230, BFINE_36280.
Step 9: From the product of step 7: 6-(Hydroxymethyl)-7,8-dihydropterin => Dihydropteroate. 6-(Hydroxymethyl)-7,8-dihydropterin + 4-Aminobenzoate <=> Dihydropteroate + H2O (R03066, EC 2.5.1.15). Catalysed by dihydropteroate synthase: BFINE_03940.
Step 10: From the product of step 8: 6-Hydroxymethyl-7,8-dihydropterin diphosphate => Dihydropteroate. 6-Hydroxymethyl-7,8-dihydropterin diphosphate + 4-Aminobenzoate <=> Diphosphate + Dihydropteroate (R03067, EC 2.5.1.15). Catalysed by dihydropteroate synthase: BFINE_03940.
Step 11: Dihydropteroate => Dihydrofolate. ATP + Dihydropteroate + L-Glutamate <=> ADP + Orthophosphate + Dihydrofolate (R02237, EC 6.3.2.12, 6.3.2.17). Catalysed by dihydrofolate synthase / folylpolyglutamate synthase: BFINE_30680, BFINE_30690.
Step 12: Dihydrofolate <=> Tetrahydrofolate. Tetrahydrofolate + NAD+ <=> Dihydrofolate + NADH + H+ (R00936, EC 1.5.1.3). Catalysed by dihydrofolate reductase: BFINE_56710. Alternatively: Tetrahydrofolate + NADP+ <=> Dihydrofolate + NADPH + H+ (R00939, EC 1.5.1.3). Catalysed by dihydrofolate reductase: BFINE_56710.

## PreQ1 biosynthesis, GTP => 7-Aminomethyl-7-deazaguanine (module M00988, partly present)
Step 1: GTP => Formamidopyrimidine nucleoside triphosphate. Reaction R00428 (folE), as in step 1 of module M00126.
Step 2: Formamidopyrimidine nucleoside triphosphate => 2,5-Diaminopyrimidine nucleoside triphosphate. Reaction R05046 (folE), as in step 2 of module M00126.
Step 3: 2,5-Diaminopyrimidine nucleoside triphosphate => 2,5-Diamino-6-(5'-triphosphoryl-3',4'-trihydroxy-2'-oxopentyl)-amino-4-oxopyrimidine. Reaction R05048 (folE), as in step 3 of module M00126.
Step 4: 2,5-Diamino-6-(5'-triphosphoryl-3',4'-trihydroxy-2'-oxopentyl)-amino-4-oxopyrimidine => 7,8-Dihydroneopterin 3'-triphosphate. Reaction R04639 (folE), as in step 4 of module M00126.
Step 5: 7,8-Dihydroneopterin 3'-triphosphate => 6-Carboxy-5,6,7,8-tetrahydropterin. Reaction R09959. No gene is listed for this step.
Step 6: 6-Carboxy-5,6,7,8-tetrahydropterin => 7-Carboxy-7-carbaguanine. Reaction R10002. No gene is listed for this step.
Step 7: 7-Carboxy-7-carbaguanine => 7-Cyano-7-carbaguanine. 2 ATP + Ammonia + 7-Carboxy-7-carbaguanine <=> 2 AMP + 2 Diphosphate + 7-Cyano-7-carbaguanine (R09978, EC 6.3.4.20). Catalysed by 7-cyano-7-deazaguanine synthase: queC (BFINE_28170).
Step 8: 7-Cyano-7-carbaguanine => 7-Aminomethyl-7-carbaguanine. 7-Aminomethyl-7-carbaguanine + 2 NADP+ <=> 7-Cyano-7-carbaguanine + 2 NADPH + 2 H+ (R07605, EC 1.7.1.13). Catalysed by 7-cyano-7-deazaguanine reductase: queF (BFINE_28180).

## Further reactions
- 7,8-Dihydroneopterin => 7,8-Dihydroxanthopterin. 7,8-Dihydroneopterin + Oxygen <=> 7,8-Dihydroxanthopterin + Formate + Glycolaldehyde (R11037, EC 1.13.11.81). Catalysed by 7,8-dihydroneopterin aldolase/epimerase/oxygenase: BFINE_00070.
- 7,8-Dihydroneopterin <=> 7,8-Dihydromonapterin (R11073, EC 5.1.99.8). Catalysed by 7,8-dihydroneopterin aldolase/epimerase/oxygenase: BFINE_00070.
- 4-(beta-D-Ribofuranosyl)aniline 5'-phosphate + 6-Hydroxymethyl-7,8-dihydropterin diphosphate => N-[(7,8-Dihydropterin-6-yl)methyl]-4-(beta-D-ribofuranosyl)aniline 5'-phosphate. 6-Hydroxymethyl-7,8-dihydropterin diphosphate + 4-(beta-D-Ribofuranosyl)aniline 5'-phosphate <=> N-[(7,8-Dihydropterin-6-yl)methyl]-4-(beta-D-ribofuranosyl)aniline 5'-phosphate + Diphosphate (R10339, EC 2.5.1.105). Catalysed by 7,8-dihydropterin-6-yl-methyl-4-(beta-D-ribofuranosyl)aminobenzene 5'-phosphate synthase: BFINE_29530, BFINE_48300.
- Dihydrofolate <=> Folate. Dihydrofolate + NAD+ <=> Folate + NADH + H+ (R02235, EC 1.5.1.3). Catalysed by dihydrofolate reductase: BFINE_56710.
- Folate => Tetrahydrofolate. Tetrahydrofolate + 2 NAD+ <=> Folate + 2 NADH + 2 H+ (R00937, EC 1.5.1.3). Catalysed by dihydrofolate reductase: BFINE_56710.
- Tetrahydrofolate <=> THF-L-glutamate. ATP + Tetrahydrofolate + L-Glutamate <=> ADP + Orthophosphate + THF-L-glutamate (R00942, EC 6.3.2.17). Catalysed by dihydrofolate synthase / folylpolyglutamate synthase: BFINE_30680, BFINE_30690.
- Folate => Tetrahydrofolate. Tetrahydrofolate + 2 NADP+ <=> Folate + 2 NADPH + 2 H+ (R00940, EC 1.5.1.3). Catalysed by dihydrofolate reductase: BFINE_56710.
- Dihydrofolate <=> Folate. Dihydrofolate + NADP+ <=> Folate + NADPH + H+ (R02236, EC 1.5.1.3). Catalysed by dihydrofolate reductase: BFINE_56710.
- 7,8-Dihydrobiopterin => Tetrahydrobiopterin. Tetrahydrobiopterin + NADP+ <=> 7,8-Dihydrobiopterin + NADPH + H+ (R11765, EC 1.5.1.3). Catalysed by dihydrofolate reductase: BFINE_56710.
- THF-polyglutamate <=> THF-polyglutamate. ATP + THF-polyglutamate(n) + L-Glutamate <=> ADP + Orthophosphate + THF-polyglutamate(n+1) (R04241, EC 6.3.2.17). Catalysed by dihydrofolate synthase / folylpolyglutamate synthase: BFINE_30680, BFINE_30690.

## Compounds on the reference map, across all species
GTP; Tetrahydrofolate; 5-Phospho-alpha-D-ribose 1-diphosphate; 4-Hydroxybenzoate; Chorismate; Glycolaldehyde; Dihydrobiopterin; Tetrahydrobiopterin; Dihydrofolate; Folate; 4-Aminobenzoate; Sepiapterin; Dihydropteroate; 5,6,7,8-Tetrahydromethanopterin; 6-(Hydroxymethyl)-7,8-dihydropterin; 2,5-Diamino-6-(5-phospho-D-ribosylamino)pyrimidin-4(3H)-one; Pyrimidodiazepine; 7,8-Dihydrobiopterin; THF-polyglutamate; 6-Pyruvoyltetrahydropterin; 6-Lactoyl-5,6,7,8-tetrahydropterin; 6-Hydroxymethyl-7,8-dihydropterin diphosphate; 7,8-Dihydroneopterin; 7,8-Dihydroneopterin 3'-triphosphate; Formamidopyrimidine nucleoside triphosphate; 2,5-Diaminopyrimidine nucleoside triphosphate; Molybdopterin; Dihydroneopterin phosphate; Neopterin; 7,8-Dihydromethanopterin; 2,5-Diamino-6-(5'-triphosphoryl-3',4'-trihydroxy-2'-oxopentyl)-amino-4-oxopyrimidine; Biopterin; THF-L-glutamate; 4-Amino-4-deoxychorismate; 4a-Hydroxytetrahydrobiopterin; 7-Cyano-7-carbaguanine; 7-Aminomethyl-7-carbaguanine; Molybdoenzyme molybdenum cofactor; Precursor Z; Tetrahydrosarcinapterin; Adenylated molybdopterin; Guanylyl molybdenum cofactor; 6-Carboxy-5,6,7,8-tetrahydropterin; 7-Carboxy-7-carbaguanine; L-threo-Tetrahydrobiopterin; 4-(beta-D-Ribofuranosyl)aniline 5'-phosphate; N-[(7,8-Dihydropterin-6-yl)methyl]-4-(beta-D-ribofuranosyl)aniline 5'-phosphate; 7,8-Dihydroneopterin 2'-phosphate; 7,8-Dihydroneopterin 2',3'-cyclic phosphate; 5,6,7,8-Tetrahydromonapterin; 7,8-Dihydromonapterin; 7,8-Dihydroxanthopterin; 7,8-Dihydromonapterin 3'-triphosphate; 4-(beta-D-Ribofuranosyl)phenol 5'-phosphate; (8S)-3',8-Cyclo-7,8-dihydroguanosine 5'-triphosphate; Cytidylyl molybdenum cofactor; Thio-molybdenum cofactor; 6-(1'-Hydroxy-2'-oxopropyl)-tetrahydropterin

## Modules complete in this genome
- Tetrahydrofolate biosynthesis, GTP => THF (M00126)

## Related pathways
- Purine metabolism; Benzoate degradation; Phenylalanine, tyrosine and tryptophan biosynthesis; One carbon pool by folate; Methane metabolism
